# Protein modification > phosphorylation > CMGC protein kinase superfamily > protein kinase (STN)

Organism: Trifolium pratense
Source: MapMan bin assignment (PLAZA 5.0)

Genes assigned to this bin (3):
- TPR.G22415
- TPR.G24334
- TPR.G28726

Identifier: 18.4.3.8
Parent bin: Protein modification > phosphorylation > CMGC protein kinase superfamily
